violaxanthin, antheraxanthin and zeaxanthin interconversion

Organism: Rosa chinensis
Source: RchinensisCyc enzyme list, placed on PMN pathways by enzyme name (computationally predicted pathway/genome database)

Identifier: PWY-5945
Synonyms: xanthophyll cycle; VAZ cycle; violaxanthin, antheraxanthin and zeaxanthin cycle
Pathway class: C40 Carotenoid Biosynthesis; Metabolite Interconversion
Part of: superpathway of carotenoid biosynthesis in plants
Evidence in the reference record: computational, experimental
References: PMID 12237386

Summary (from the reference record of this pathway):
General information: Carotenoids with cyclic ends are integral constituents of plants, algae and cyanobacteria photosynthetic reaction centers. Animals, including humans, cannot synthesize carotenoids, although they are an essential source of retinoids and vitamin A. These isoprenoids pigments are lipid-soluble and are involved in a variety of functions including: protection against photooxidative stress through energy-dissipation of excess light absorbed by the antenna pigments; light-harvest for photosynthesis; the prominent lutein, as well as zeaxanthin, are involved in the reduction of cataract and macular degeneration; others are exploited as coloring agents in flowers and fruits to attract pollinators (and in industry as food colorant) and agents of seed dispersal; finally they are precursors for the plant growth hormone abscisic acid and vitamin A (for a succinct review of the applications of carotenoids, see [PMID 15012246]). Carotenoids are C40 isoprenoids which consist of eight isoprene units and can be divided in two major groups: carotene and xanthophylls. Carotenes are linear or cyclized hydrocarbons such as lycopene, α-carotene and β-carotene. Xanthophylls are oxygenated derivatives (epoxy, keto or hydroxyl groups) of carotenes; for example: lutein, zeaxanthin. The carotenoid composition varies from species to species; the concentration and composition of xanthophylls are affected by light intensity and the accumulation of specific carotenoids in fruit and flower chromoplasts is a highly, developmentally regulated process [PMID 12232210, 8485401]. Important carotenoids variations are observed during fruit ripening (for review, see [PMID 10205893]). Higher plant chloroplasts typically accumulate lutein, β-carotene, violaxanthin and neoxanthin in the thylakoid membrane-bound photosystems [PMID 1885603]. β-Carotene is generally found in the reaction center where it plays a critical photoprotective role by quenching triplet chlorophyll and singlet oxygen, and can undergo rapid degradation during photooxidation. Adjacent to the reaction centers, in the core complex proteins, β-carotene and lutein can be found [PMID 1885603, 8444169]. Finally, the surrounding antenna complexes contain xanthophylls (lutein, violaxanthin and neoxanthin) [PMID 1885603, 8444169]. In the chromoplasts of ripening fruits and flower petals, and in the chloroplasts of senescing leaves, the carotenoids are found in membranes or in oil bodies or other structures within the stroma. This pathway: The epoxidation reaction of the xanthophyll cycle consists of the conversion of zeaxanthin to antheraxanthin and violaxanthin and is carried out by the zeaxanthin epoxidase. The isolated cDNA for this enzyme from tobacco was used to identify potential epoxidases of other plants. It has been demonstrated that in Arabidopsis plants defective in osmotic stress-regulated gene induction the LOS6/ABA1 gene encodes a zeaxanthin epoxidase that functions in ABA biosynthesis [PMID 11779861].

Steps:
1. H+ + antheraxanthin + L-ascorbate => zeaxanthin + dehydroascorbate + H2O (EC 1.10.99.3; RXN-7985)
   enzyme: Violaxanthin de-epoxidase, encoded by RcHm_v2.0_Chr2g0117401, RcHm_v2.0_Chr2g0117441, RcHm_v2.0_Chr2g0117461, RcHm_v2.0_Chr3g0448661
   follows step 2
2. zeaxanthin + 2 reduced ferredoxin [iron-sulfur] cluster + 2 H+ + dioxygen => antheraxanthin + 2 oxidized ferredoxin [iron-sulfur] cluster + H2O (EC 1.14.13.90; RXN-7978)
   enzyme: Zeaxanthin epoxidase, encoded by RcHm_v2.0_Chr5g0049851, RcHm_v2.0_Chr2g0119671, RcHm_v2.0_Chr5g0062961, RcHm_v2.0_Chr5g0062971, RcHm_v2.0_Chr5g0062981, RcHm_v2.0_Chr2g0138261, RcHm_v2.0_Chr3g0496801, RcHm_v2.0_Chr2g0105701
3. H+ + violaxanthin + L-ascorbate => antheraxanthin + dehydroascorbate + H2O (EC 1.10.99.3; RXN-7984)
   enzyme: Violaxanthin de-epoxidase, encoded by RcHm_v2.0_Chr2g0117401, RcHm_v2.0_Chr2g0117441, RcHm_v2.0_Chr2g0117461, RcHm_v2.0_Chr3g0448661
   follows step 4
4. antheraxanthin + 2 reduced ferredoxin [iron-sulfur] cluster + 2 H+ + dioxygen => violaxanthin + 2 oxidized ferredoxin [iron-sulfur] cluster + H2O (EC 1.14.13.90; RXN-7979)
   no enzyme is linked to this step in the database
   follows step 2

Genes (12): RcHm_v2.0_Chr2g0117401, RcHm_v2.0_Chr2g0117441, RcHm_v2.0_Chr2g0117461, RcHm_v2.0_Chr3g0448661, RcHm_v2.0_Chr5g0049851, RcHm_v2.0_Chr2g0119671, RcHm_v2.0_Chr5g0062961, RcHm_v2.0_Chr5g0062971, RcHm_v2.0_Chr5g0062981, RcHm_v2.0_Chr2g0138261, RcHm_v2.0_Chr3g0496801, RcHm_v2.0_Chr2g0105701
